# Rpe
Organism: Mus musculus (translated from human by orthology)
Identifier: Q8VEE0
Protein name: Ribulose-phosphate 3-epimerase

Regulation collected from pathway and interaction resources:
Signalling regulators without a cited paper, each activates Rpe: Q3ULU4, S100b [Wang]
Binding partners, no direction known: Exosc10 [HPRD, SPIKE; PMID 15231747, 17145710]; Rpe [HINT, HPRD, HuRI, IntAct; PMID 20923965, 16189514, 25416956, 32296183]